A KEGG organism pathway
Organism: Bacillus sp. Y1 (Prokaryotes > Bacteria > Bacilli > Bacillus)
Derived from the reference map by orthology, which does not show that the pathway is active here.

Reaction sequence 1:
Step 1: UDP-glucose => UDP-glucuronate. UDP-glucose + H2O + 2 NAD+ <=> UDP-glucuronate + 2 NADH + 2 H+ (R00286, EC 1.1.1.22). Catalysed by UDPglucose 6-dehydrogenase: DOE78_23215, DOE78_24110, DOE78_24175.
Step 2: UDP-glucuronate <=> UDP-D-galacturonate (R01385, EC 5.1.3.6). Catalysed by UDP-glucuronate 4-epimerase: DOE78_08790, DOE78_22485.

Further reactions:
- Ascorbate => L-Ascorbate 6-phosphate. Protein N(pi)-phospho-L-histidine + Ascorbate <=> Protein histidine + L-Ascorbate 6-phosphate (R07671, EC 2.7.1.194). Catalysed by ascorbate PTS system EIIA or EIIAB component: DOE78_12740; ascorbate PTS system EIIB component: DOE78_12750; ascorbate PTS system EIIC component: DOE78_12755.
- L-Ribulose 5-phosphate <=> D-Xylulose 5-phosphate (R05850, EC 5.1.3.4). Catalysed by L-ribulose-5-phosphate 4-epimerase: araD (DOE78_04350).
- D-Glucuronolactone <=> D-Glucarate. D-Glucuronolactone + NAD+ + 2 H2O <=> D-Glucarate + NADH + H+ (R02957, EC 1.2.1.3). Catalysed by aldehyde dehydrogenase (NAD+): DOE78_08980, DOE78_10560, DOE78_11680, DOE78_14500.
- 2,5-Dioxopentanoate <=> 2-Oxoglutarate. 2,5-Dioxopentanoate + NADP+ + H2O <=> 2-Oxoglutarate + NADPH + H+ (R00264, EC 1.2.1.3). Catalysed by aldehyde dehydrogenase (NAD+): DOE78_08980, DOE78_10560, DOE78_11680, DOE78_14500.

This pathway is Ascorbate and aldarate metabolism - Bacillus sp. Y1.
KEGG pathway bacq00053
Class: Metabolism > Carbohydrate metabolism

Modules complete in this genome:
- UDP-GlcA/GalA biosynthesis, UDP-Glc => UDP-GlcA => UDP-GalA (M00999)
